DNA replication in Lebetimonas natsushimae

Class: Genetic information processing. Proteins placed by automatic annotation (unreviewed entries).

Member: ribonucleoside-diphosphate reductase (EC 1.17.4.1). Genes: LNAT_P1026 (A0A292YEP6), LNAT_P1027 (A0A292YF76)
  a 2'-deoxyribonucleoside 5'-diphosphate + [thioredoxin]-disulfide + H2O = a ribonucleoside 5'-diphosphate + [thioredoxin]-dithiol [RHEA:23252]
